# Ubiquinone and other terpenoid-quinone biosynthesis - Paracoccus marcusii
KEGG pathway pmau00130
Organism: Paracoccus marcusii (Prokaryotes > Bacteria > Alphaproteobacteria > Paracoccus)
Derived from the reference map by orthology, which does not show that the pathway is active here.
Class: Metabolism > Metabolism of cofactors and vitamins

## Ubiquinone biosynthesis, prokaryotes, chorismate (+ polyprenyl-PP) => ubiquinol (module M00117, partly present)
1. Chorismate <=> 4-Hydroxybenzoate. Reaction R01302. No gene is listed for this step.
2. 4-Hydroxybenzoate + all-trans-Polyprenyl diphosphate => 4-Hydroxy-3-polyprenylbenzoate. all-trans-Polyprenyl diphosphate + 4-Hydroxybenzoate <=> 4-Hydroxy-3-polyprenylbenzoate + Diphosphate (R05000, EC 2.5.1.39). Catalysed by 4-hydroxybenzoate polyprenyltransferase: ubiA (CP157_02835).
3. 4-Hydroxy-3-polyprenylbenzoate => 2-Polyprenylphenol. Reaction R04985. No gene is listed for this step.
4. 2-Polyprenylphenol => 2-Polyprenyl-6-hydroxyphenol. Reaction R08768. No gene is listed for this step.
5. 2-Polyprenyl-6-hydroxyphenol => 2-Polyprenyl-6-methoxyphenol. 2-Polyprenyl-6-hydroxyphenol + S-Adenosyl-L-methionine <=> 2-Polyprenyl-6-methoxyphenol + S-Adenosyl-L-homocysteine (R08769, EC 2.1.1.222). Catalysed by 2-polyprenyl-6-hydroxyphenyl methylase / 3-demethylubiquinone-9 3-methyltransferase: ubiG (CP157_02705).
6. 2-Polyprenyl-6-methoxyphenol => 2-Methoxy-6-all-trans-polyprenyl-1,4-benzoquinol. 2-Polyprenyl-6-methoxyphenol + Oxygen <=> 2-Methoxy-6-all-trans-polyprenyl-1,4-benzoquinol + H2O (R12658, EC 1.14.13.-). Catalysed by 2-octaprenyl-6-methoxyphenol hydroxylase: ubiI (CP157_00015), ubiF (CP157_02617).
7. 2-Methoxy-6-all-trans-polyprenyl-1,4-benzoquinol => 5-Methoxy-2-methyl-3-(all-trans-polyprenyl)benzene-1,4-diol. S-Adenosyl-L-methionine + 2-Methoxy-6-all-trans-polyprenyl-1,4-benzoquinol <=> S-Adenosyl-L-homocysteine + 5-Methoxy-2-methyl-3-(all-trans-polyprenyl)benzene-1,4-diol (R09737, EC 2.1.1.201). Catalysed by demethylmenaquinone methyltransferase / 2-methoxy-6-polyprenyl-1,4-benzoquinol methylase: ubiE (CP157_03107).
8. 5-Methoxy-2-methyl-3-(all-trans-polyprenyl)benzene-1,4-diol => 3-Demethylubiquinol. Reaction R12067. No gene is listed for this step.
9. 3-Demethylubiquinol => Ubiquinol. S-Adenosyl-L-methionine + 3-Demethylubiquinol <=> S-Adenosyl-L-homocysteine + Ubiquinol (R12657, EC 2.1.1.64). Catalysed by 2-polyprenyl-6-hydroxyphenyl methylase / 3-demethylubiquinone-9 3-methyltransferase: ubiG.

## Further reactions
- Demethylmenaquinol => Menaquinol. Demethylmenaquinol + S-Adenosyl-L-methionine <=> Menaquinol + S-Adenosyl-L-homocysteine (R09736, EC 2.1.1.163). Catalysed by demethylmenaquinone methyltransferase / 2-methoxy-6-polyprenyl-1,4-benzoquinol methylase: ubiE.
- 3-(4-Hydroxyphenyl)pyruvate => Homogentisate. 3-(4-Hydroxyphenyl)pyruvate + Oxygen <=> Homogentisate + CO2 (R02521, EC 1.13.11.27). Catalysed by 4-hydroxyphenylpyruvate dioxygenase: hpd_1 (CP157_01446).
- 4-Hydroxybenzoyl-CoA => 4-Hydroxybenzoate. 4-Hydroxybenzoyl-CoA + H2O <=> 4-Hydroxybenzoate + CoA (R01301, EC 3.1.2.23). Catalysed by 4-hydroxybenzoyl-CoA thioesterase: CP157_00367.
- 2-Polyprenyl-6-methoxyphenol + Oxygen <=> 2-Polyprenyl-6-methoxy-1,4-benzoquinone + H2O (R08773, EC 1.14.13.-). Catalysed by 2-octaprenyl-6-methoxyphenol hydroxylase: ubiI, ubiF.
- 2-Polyprenyl-6-methoxy-1,4-benzoquinone + S-Adenosyl-L-methionine <=> 2-Polyprenyl-3-methyl-6-methoxy-1,4-benzoquinone + S-Adenosyl-L-homocysteine (R08774). Catalysed by demethylmenaquinone methyltransferase / 2-methoxy-6-polyprenyl-1,4-benzoquinol methylase: ubiE.
